phaeogem Undaria pinnatifida: procollagen hydroxylation and glycosylation
Organism: Undaria pinnatifida
5 reactions and 20 genes.

- a [procollagen]-L-proline + 2-oxoglutarate + dioxygen → a [procollagen] trans 4-hyroxy-L-proline + succinate + CO2 in the cytosol. collagen proline hydroxylase, encoded by (UNPIN0005CG0970 and UNPIN0574CG0010) or (UNPIN0726CG0090) or (UNPIN0009CG0880) or (UNPIN0590CG0030) or (UNPIN0240CG0250) or (UNPIN1490CG0030) or (UNPIN0065CG0220) or (UNPIN0398CG0070) or (UNPIN0398CG0050) or (UNPIN0121CG0100) or (UNPIN0401CG0040 and UNPIN2341CG0030) or (UNPIN0091CG0270) or (UNPIN0121CG0100 and UNPIN0590CG0030) or (UNPIN0065CG0220 and UNPIN0398CG0070) or (UNPIN0126CG0220) or (UNPIN0398CG0050 and UNPIN0065CG0220 and UNPIN0398CG0070) or (UNPIN0005CG0970) or (UNPIN0729CG0040).
- a [procollagen]-L-lysine + dioxygen + 2-oxoglutarate → a [procollagen]-(5R)-5-hydroxy-L-lysine + CO2 + succinate in the cytosol. L-lysine-[procollagen],2-oxoglutarate:oxygen oxidoreductase (5-hydroxylating), encoded by UNPIN0576CG0050.
- UDP-α-D-galactose + a [procollagen]-(5R)-5-hydroxy-L-lysine → H+ + UDP + a [procollagen]-(5R)-5-O-(β-D-galactosyloxy)-L-lysine in the cytosol. UDP galactose-collagen galactosyltransferase, encoded by (UNPIN0576CG0050) or (UNPIN0007CG0070) or (UNPIN0896CG0050).
- UDP-α-D-glucose + a [procollagen]-(5R)-5-O-(β-D-galactosyloxy)-L-lysine → a [procollagen]-(5R)-5-O-[α-D-glucosyl-(1→2)-β-D-galactosyl]-5-hydroxy-L-lysine + UDP + H+ in the cytosol. UDP-glucose-collagenglucosyltransferase, encoded by UNPIN0576CG0050.
- a [procollagen]-(5R)-5-O-[α-D-glucosyl-(1→2)-β-D-galactosyl]-5-hydroxy-L-lysine + H2O → a [procollagen]-(5R)-5-O-(β-D-galactosyloxy)-L-lysine + D-glucopyranose in the cytosol. 2-O-alpha-D-glucopyranosyl-5-O-alpha-D-galactopyranosylhydroxy-L-lysine glucohydrolase, encoded by UNPIN0455CG0140.

Genes: UNPIN0005CG0970, UNPIN0574CG0010, UNPIN0726CG0090, UNPIN0009CG0880, UNPIN0590CG0030, UNPIN0240CG0250, UNPIN1490CG0030, UNPIN0065CG0220, UNPIN0398CG0070, UNPIN0398CG0050, UNPIN0121CG0100, UNPIN0401CG0040, UNPIN2341CG0030, UNPIN0091CG0270, UNPIN0126CG0220, UNPIN0729CG0040, UNPIN0455CG0140, UNPIN0576CG0050, UNPIN0007CG0070, UNPIN0896CG0050